Thymidylate biosynthesis in Azoarcus KH32C

Genome GCF_000349945.1 (Betaproteobacteria); 4 of 7 orthologous groups present.

- Dcd, dCTP deaminase (COG0717; EC 3.5.4.13): AZKH_RS06365 (WP_015434927.1, 188 aa)
- Dut, dUTP pyrophosphatase (dUTPase) (COG0756; EC 3.6.1.23): AZKH_RS06025 (WP_015434859.1, 149 aa)
- ThyA, Thymidylate synthase (COG0207; EC 2.1.1.45): AZKH_RS06380 (WP_015434930.1, 264 aa)
- Tmk, Thymidylate kinase (COG0125; EC 2.7.4.9): AZKH_RS14270 (WP_015436490.1, 208 aa)
Not found in this genome: NrdD (COG1328), Dut2 (COG4508), ThyX (COG1351)
